Clusters of the STRING functional association network
Organism: Bacillus anthracis str. 'Ames Ancestor'

Mostly uncharacterized, incl. HIT domain, and MIP18 family-like: GBAA_RS00805, GBAA_RS05500, GBAA_RS05505, GBAA_1703, spoVS1, GBAA_RS11235, cspA2, GBAA_RS21950, GBAA_RS21955, GBAA_RS24110, gdH, glcU, GBAA_RS24140
Mixed, incl. HIT domain, and MIP18 family-like: GBAA_RS00805, GBAA_RS05500, GBAA_RS05505, GBAA_1703, GBAA_RS21950, GBAA_RS21955
Mixed, incl. Type 1 protein exporter, and Aminopeptidase: ampS, GBAA_RS03120, GBAA_RS03285, nprX, GBAA_RS04625, GBAA_RS04740, GBAA_RS04830, GBAA_RS07560, GBAA_RS09240, GBAA_RS09505, GBAA_RS09985, GBAA_RS10920, GBAA_RS10925, GBAA_RS10930, GBAA_RS11370, GBAA_RS11805, GBAA_RS12095, GBAA_RS12100, GBAA_RS12105, GBAA_RS12110, GBAA_RS12115, GBAA_RS12120, GBAA_2496, pepD, GBAA_RS12470, GBAA_RS12475, GBAA_RS13935, GBAA_RS14100, pepF2, htrA, GBAA_RS18180, GBAA_RS18185, spoVK, pepT, GBAA_RS18815, GBAA_RS18895, GBAA_RS19505, GBAA_RS21220, vpR, GBAA_RS23600, pepQ2, pepA, GBAA_RS26395, GBAA_RS26720, pepF
Mixed, incl. Type 1 protein exporter, and Peptidase S8/S53 domain: GBAA_RS03120, GBAA_RS03285, nprX, GBAA_RS04625, GBAA_RS04740, GBAA_RS07560, GBAA_RS09240, GBAA_RS09985, GBAA_RS11370, GBAA_RS11805, GBAA_RS12095, GBAA_RS12100, GBAA_RS12105, GBAA_RS12110, GBAA_RS12115, GBAA_RS12120, GBAA_RS12470, GBAA_RS12475, GBAA_RS14100, htrA, GBAA_RS18180, GBAA_RS18185, spoVK, GBAA_RS18895, vpR, GBAA_RS26395, GBAA_RS26720
Mixed, incl. Peptidase S8/S53 domain, and Type 1 protein exporter: GBAA_RS03120, GBAA_RS03285, nprX, GBAA_RS04625, GBAA_RS04740, GBAA_RS07560, GBAA_RS09240, GBAA_RS09985, GBAA_RS11370, GBAA_RS11805, GBAA_RS12470, GBAA_RS12475, GBAA_RS14100, htrA, GBAA_RS18180, GBAA_RS18185, spoVK, GBAA_RS18895, vpR, GBAA_RS26395, GBAA_RS26720
Mixed, incl. Peptidase S8/S53 domain, and Type 1 protein exporter: GBAA_RS03120, GBAA_RS04625, GBAA_RS04740, GBAA_RS07560, GBAA_RS09240, GBAA_RS09985, GBAA_RS11805, GBAA_RS18180, GBAA_RS18185, spoVK, GBAA_RS18895, vpR, GBAA_RS26720
Peptidase S8/S53 domain, and Response to other organism: GBAA_RS09240, GBAA_RS09985, GBAA_RS18895, vpR, GBAA_RS26720
Type 1 protein exporter, and Subtilase family: GBAA_RS04625, GBAA_RS07560, GBAA_RS11805, GBAA_RS18180, GBAA_RS18185, spoVK
Mixed, incl. Type 1 protein exporter, and MOSC domain: GBAA_RS12095, GBAA_RS12100, GBAA_RS12105, GBAA_RS12110, GBAA_RS12115, GBAA_RS12120
Ribosome: rplS, rpmB, rpmF, rpsU, rpsT, rpmA, rplU, rplT, rpmI, rpmE, rpsR
Mixed, incl. Aminopeptidase, and Peptidase M3A/M3B catalytic domain: ampS, GBAA_RS04830, GBAA_RS09505, pepD, GBAA_RS13935, pepF2, pepT, GBAA_RS18815, GBAA_RS19505, GBAA_RS21220, GBAA_RS23600, pepQ2, pepA, pepF
Mixed, incl. Uncharacterized protein YczE/YyaS-like, and ArgE/DapE/ACY1/CPG2/YscS, conserved site: GBAA_RS09505, pepD, pepT, GBAA_RS18815, pepA
Peptidase M3A/M3B catalytic domain, and Peptidase M29: ampS, GBAA_RS04830, GBAA_RS13935, pepF2, pepF
Mixed, incl. Translation protein SH3-like domain superfamily, and Ribosomal large subunit assembly: rplS, rpmA, rplU, rplT, rpmI, rpsR
Mixed, incl. Stage V sporulation protein S (SpoVS), and Peptidase M24A, methionine aminopeptidase, subfamily 1: GBAA_RS13465, GBAA_RS18990, spoVS2, GBAA_RS19000, maP3
Mixed, incl. Exonuclease, and Protein export: GBAA_RS01345, GBAA_RS05900, GBAA_RS05910, sipT, addB, addA, GBAA_RS05930, trhA, tatA, tatC, GBAA_2244, GBAA_RS11155, GBAA_RS11685, GBAA_RS11695, GBAA_RS11700, sbcD, GBAA_RS11710, GBAA_RS12505, GBAA_RS14350, GBAA_RS14355, lepB, GBAA_RS21380, GBAA_RS21830, GBAA_RS22455, GBAA_RS22460, GBAA_RS27770
Mixed, incl. Hly-III, and TAT protein transport complex: GBAA_RS01345, trhA, tatA, tatC, GBAA_2244, GBAA_RS11155, GBAA_RS12505, GBAA_RS14350, GBAA_RS14355, lepB, GBAA_RS21380, GBAA_RS21830, GBAA_RS22455, GBAA_RS22460, GBAA_RS27770
Mixed, incl. TAT protein transport complex, and Cyclo-ligase activity: GBAA_RS01345, tatA, tatC, GBAA_2244, GBAA_RS11155, GBAA_RS12505, GBAA_RS21830
AI-2E family transporter, and Peptidase S26: GBAA_RS14350, GBAA_RS14355, lepB, GBAA_RS22455, GBAA_RS22460
Mixed, incl. PD-(D/E)XK nuclease superfamily, and Transmembrane protein TMEM64: GBAA_RS05900, GBAA_RS05910, sipT, addB, addA, GBAA_RS05930, GBAA_RS11685, GBAA_RS11695, GBAA_RS11700, sbcD, GBAA_RS11710
PD-(D/E)XK nuclease superfamily, and Transmembrane protein TMEM64: GBAA_RS05910, sipT, addB, addA, GBAA_RS05930
Mixed, incl. Mre11 nuclease, N-terminal metallophosphatase domain, and LysE type translocator: GBAA_RS11685, GBAA_RS11695, GBAA_RS11700, sbcD, GBAA_RS11710
Starch and sucrose metabolism, and Carbohydrate transport: GBAA_RS02080, GBAA_RS02085, GBAA_RS02090, nagE, GBAA_RS03125, GBAA_RS03130, GBAA_RS03135, GBAA_RS03140, GBAA_RS03145, treB, treC, scrK, scrB, scrA, GBAA_RS04325, GBAA_RS04330, celC1, celA1, celB1, GBAA_RS04355, GBAA_RS04495, GBAA_RS04500, GBAA_1161, GBAA_RS06020, GBAA_RS12200, GBAA_RS12205, pulA, GBAA_RS16575, amyS, GBAA_RS18680, fruB, GBAA_RS18690, malR, malD, malC, GBAA_RS20535, GBAA_RS20540, malL, GBAA_RS20550, ptsI, ptsH1, ptsG, glcT, pulA-2, glgP, glgA, glgD, glgC, glgB, ptsH2, chbG, celF, celC2, celB2, celA2, celC3, celB3, celA3, crr, GBAA_RS27345
Import across plasma membrane, and 6-phospho-N-acetylmuramidase: GBAA_RS02085, GBAA_RS02090, nagE, treB, treC, scrA, GBAA_RS04325, GBAA_RS04330, celC1, celA1, celB1, GBAA_RS04355, GBAA_RS04495, GBAA_RS04500, GBAA_RS12200, GBAA_RS12205, GBAA_RS16575, GBAA_RS18680, fruB, GBAA_RS18690, ptsI, ptsH1, ptsG, glcT, ptsH2, chbG, celF, celC2, celB2, celA2, celC3, celB3, celA3, crr, GBAA_RS27345
Phosphotransferase system, and PTS EIIA type-2 domain: GBAA_RS02085, GBAA_RS02090, nagE, treB, treC, scrA, GBAA_RS04330, GBAA_RS04495, GBAA_RS16575, GBAA_RS18680, ptsI, ptsH1, ptsG, glcT, ptsH2, crr
Import across plasma membrane: nagE, scrA, GBAA_RS04330, GBAA_RS04495, GBAA_RS16575, GBAA_RS18680, ptsI, ptsH1, ptsG, glcT, ptsH2
Phosphotransferase system, and PTS HPr component phosphorylation site: nagE, ptsI, ptsH1, ptsG, glcT
Phosphotransferase system, and Oligo-1,6-glucosidase, domain 2: GBAA_RS02085, GBAA_RS02090, treB, treC, crr
Phosphotransferase system (PTS), and 6-phospho-N-acetylmuramidase: GBAA_RS04325, celC1, celA1, celB1, GBAA_RS04355, GBAA_RS12200, GBAA_RS12205, celF, celC2, celB2, celA2, celC3, celB3, celA3
Phosphotransferase system (PTS): celF, celC2, celB2, celA2, celC3, celB3, celA3
Mixed, incl. Glycosyl hydrolase, all-beta, and ABC-type maltose transporter activity: GBAA_RS02080, GBAA_RS03125, GBAA_RS03130, GBAA_RS03135, GBAA_RS03140, GBAA_RS03145, scrK, scrB, GBAA_1161, GBAA_RS06020, pulA, amyS, malR, malD, malC, GBAA_RS20535, GBAA_RS20540, malL, GBAA_RS20550, pulA-2, glgP, glgA, glgD, glgC, glgB
Glycosyl hydrolase, all-beta, and Glycogen metabolic process: GBAA_RS02080, scrK, scrB, pulA, amyS, GBAA_RS20540, malL, pulA-2, glgP, glgA, glgD, glgC, glgB
Glycogen metabolic process: glgP, glgA, glgD, glgC, glgB
ABC-type maltose transporter activity, and ATP-binding cassette (ABC) transporter complex, substrate-binding subunit-containing: GBAA_RS03125, GBAA_RS03130, GBAA_RS03135, GBAA_RS03140, GBAA_RS03145, malR, malD, malC, GBAA_RS20535, GBAA_RS20550
Mixed, incl. Bacterial extracellular solute-binding protein, and Glycerol-3-phosphate responsive antiterminator: GBAA_RS03125, GBAA_RS03130, GBAA_RS03135, GBAA_RS03140, GBAA_RS03145
Mixed, incl. N-acetylglucosamine metabolic process, and SIS domain: gcaD, glmM, glmS, yvoA, nagB, nagA
Mixed, incl. Inositol phosphate metabolism, and Carbohydrate binding: rbsR, rbsK, rbsD, rbsA, rbsC, rbsB, GBAA_RS10520, iolG, iolC, iolD, GBAA_RS12445, lsrB, GBAA_RS14630, GBAA_RS14635, GBAA_RS14640, GBAA_RS14645, GBAA_RS14655, lsrF, GBAA_RS17775, GBAA_RS23900, GBAA_RS24740, gntP3, GBAA_RS24750, GBAA_RS24755, dagF, GBAA_RS24765, GBAA_RS24770, GBAA_RS24775, GBAA_RS24780
Mixed, incl. Inositol phosphate metabolism, and ABC transporter, permease: rbsR, rbsK, rbsD, rbsA, rbsC, rbsB, GBAA_RS10520, iolG, iolC, iolD, GBAA_RS12445, lsrB, GBAA_RS14630, GBAA_RS14635, GBAA_RS14640, GBAA_RS14645, GBAA_RS14655, lsrF, GBAA_RS17775, GBAA_RS23900
Mixed, incl. ABC transporter, permease, and D-ribose metabolic process: rbsR, rbsK, rbsD, rbsA, rbsC, rbsB, lsrB, GBAA_RS14630, GBAA_RS14635, GBAA_RS14640
D-ribose metabolic process, and Periplasmic binding protein: rbsK, rbsD, rbsA, rbsC, rbsB
